DTTP biosynthesis in Aquimarina algicola

Class: Pyrimidine metabolism. Proteins placed by automatic annotation (unreviewed entries).

Member: thymidylate synthase (EC 2.1.1.45). Genes: thyA (FHK87_11760, A0A504JHK5)
  dUMP + (6R)-5,10-methylene-5,6,7,8-tetrahydrofolate = 7,8-dihydrofolate + dTMP [RHEA:12104]
